Organism: Corynebacterium doosanense CAU 212 = DSM 45436. Proteins placed by automatic annotation (unreviewed entries).

Member: UDP-glucose 4-epimerase (EC 5.1.3.2). Genes: CDOO_08415 (A0A097IGQ0)
  UDP-alpha-D-glucose = UDP-alpha-D-galactose [RHEA:22168]

Pathway: galactose metabolism (carbohydrate metabolism) in Corynebacterium doosanense CAU 212 = DSM 45436.
